Gluconeogenesis in Fundicoccus culcitae DM20194951

Genome GCF_024661895.1 (Bacilli); 4 of 6 orthologous groups present.

- PpsA, Phosphoenolpyruvate synthase/pyruvate phosphate dikinase (COG0574; EC 2.7.9.1;EC 2.7.9.2): NRE15_RS03080 (WP_313794154.1, 825 aa), NRE15_RS03100 (WP_313794158.1, 841 aa), NRE15_RS04945 (WP_313794492.1, 875 aa)
- PckA, Phosphoenolpyruvate carboxykinase, ATP-dependent (COG1866; EC 4.1.1.49): NRE15_RS13100 (WP_313793313.1, 545 aa)
- FbpC, Fructose-1,6-bisphosphatase (COG3855; EC 3.1.3.11): NRE15_RS08860 (WP_313792523.1, 626 aa)
- SuhB, Archaeal fructose-1,6-bisphosphatase (COG0483; EC 3.1.3.11): NRE15_RS01025 (WP_313793786.1, 260 aa), NRE15_RS13530 (WP_313793391.1, 258 aa)
Not found in this genome: PckG (COG1274), Fbp (COG0158)
